Organism: Patiriisocius marinistellae. Proteins placed by automatic annotation (unreviewed entries).

Sub-pathway: IMP from 5-formamido-1-(5-phospho-D-ribosyl)imidazole-4-carboxamide
Step 1 of 1: IMP cyclohydrolase (EC 3.5.4.10); phosphoribosylaminoimidazolecarboxamide formyltransferase (EC 2.1.2.3). Genes: purH (ULMS_09040, A0A5J4FZ02)
  IMP + H2O = 5-formamido-1-(5-phospho-D-ribosyl)imidazole-4-carboxamide [RHEA:18445]
  (6R)-10-formyltetrahydrofolate + 5-amino-1-(5-phospho-beta-D-ribosyl)imidazole-4-carboxamide = 5-formamido-1-(5-phospho-D-ribosyl)imidazole-4-carboxamide + (6S)-5,6,7,8-tetrahydrofolate [RHEA:22192]

Sub-pathway: N(1)-(5-phospho-D-ribosyl)glycinamide from 5-phospho-alpha-D-ribose 1-diphosphate
Step 2 of 2: phosphoribosylamine--glycine ligase (EC 6.3.4.13). Genes: purD (ULMS_03500, A0A5J4FUY3)
  5-phospho-beta-D-ribosylamine + glycine + ATP = N(1)-(5-phospho-beta-D-ribosyl)glycinamide + ADP + phosphate + H(+) [RHEA:17453]

Sub-pathway: N(2)-formyl-N(1)-(5-phospho-D-ribosyl)glycinamide from N(1)-(5-phospho-D-ribosyl)glycinamide (10-formyl THF route)
Step 1 of 1: phosphoribosylglycinamide formyltransferase 1 (EC 2.1.2.2). Genes: purN (ULMS_04710, A0A5J4FTM7)
  N(1)-(5-phospho-beta-D-ribosyl)glycinamide + (6R)-10-formyltetrahydrofolate = N(2)-formyl-N(1)-(5-phospho-beta-D-ribosyl)glycinamide + (6S)-5,6,7,8-tetrahydrofolate + H(+) [RHEA:15053]

Sub-pathway: N(2)-formyl-N(1)-(5-phospho-D-ribosyl)glycinamide from N(1)-(5-phospho-D-ribosyl)glycinamide (formate route)
Step 1 of 1: phosphoribosylglycinamide formyltransferase 2 (EC 6.3.1.21). Genes: purT (ULMS_25640, A0A5J4G2S4)
  N(1)-(5-phospho-beta-D-ribosyl)glycinamide + formate + ATP = N(2)-formyl-N(1)-(5-phospho-beta-D-ribosyl)glycinamide + ADP + phosphate + H(+) [RHEA:24829]

Sub-pathway: 5-amino-1-(5-phospho-D-ribosyl)imidazole from N(2)-formyl-N(1)-(5-phospho-D-ribosyl)glycinamide
Step 1 of 2: phosphoribosylformylglycinamidine synthase (EC 6.3.5.3). Genes: purL (ULMS_14540, A0A5J4G0E5)
  N(2)-formyl-N(1)-(5-phospho-beta-D-ribosyl)glycinamide + L-glutamine + ATP + H2O = 2-formamido-N(1)-(5-O-phospho-beta-D-ribosyl)acetamidine + L-glutamate + ADP + phosphate + H(+) [RHEA:17129]
Step 2 of 2: phosphoribosylformylglycinamidine cyclo-ligase (EC 6.3.3.1). Genes: purM (ULMS_12400, A0A5J4FX57)
  2-formamido-N(1)-(5-O-phospho-beta-D-ribosyl)acetamidine + ATP = 5-amino-1-(5-phospho-beta-D-ribosyl)imidazole + ADP + phosphate + H(+) [RHEA:23032]

Sub-pathway: 5-amino-1-(5-phospho-D-ribosyl)imidazole-4-carboxylate from 5-amino-1-(5-phospho-D-ribosyl)imidazole (N5-CAIR route)
Step 1 of 2: 5-(carboxyamino)imidazole ribonucleotide synthase (EC 6.3.4.18). Genes: purK (ULMS_11100, A0A5J4FWP1)
  5-amino-1-(5-phospho-beta-D-ribosyl)imidazole + hydrogencarbonate + ATP = 5-carboxyamino-1-(5-phospho-D-ribosyl)imidazole + ADP + phosphate + 2 H(+) [RHEA:19317]
Step 2 of 2: 5-(carboxyamino)imidazole ribonucleotide mutase (EC 5.4.99.18). Genes: purE (ULMS_11090, A0A5J4G0N8)
  5-carboxyamino-1-(5-phospho-D-ribosyl)imidazole + H(+) = 5-amino-1-(5-phospho-D-ribosyl)imidazole-4-carboxylate [RHEA:13193]

Sub-pathway: 5-amino-1-(5-phospho-D-ribosyl)imidazole-4-carboxamide from 5-amino-1-(5-phospho-D-ribosyl)imidazole-4-carboxylate
Step 1 of 2: phosphoribosylaminoimidazolesuccinocarboxamide synthase (EC 6.3.2.6). Genes: purC (ULMS_26790, A0A5J4G404)
  5-amino-1-(5-phospho-D-ribosyl)imidazole-4-carboxylate + L-aspartate + ATP = (2S)-2-[5-amino-1-(5-phospho-beta-D-ribosyl)imidazole-4-carboxamido]succinate + ADP + phosphate + 2 H(+) [RHEA:22628]
Step 2 of 2: adenylosuccinate lyase (EC 4.3.2.2). Genes: purB (ULMS_14950, A0A5J4FTU6)
  (2S)-2-[5-amino-1-(5-phospho-beta-D-ribosyl)imidazole-4-carboxamido]succinate = 5-amino-1-(5-phospho-beta-D-ribosyl)imidazole-4-carboxamide + fumarate [RHEA:23920]
  N(6)-(1,2-dicarboxyethyl)-AMP = fumarate + AMP [RHEA:16853]

Pathway: IMP biosynthesis via de novo pathway (purine metabolism) in Patiriisocius marinistellae.
